A KEGG organism pathway
Organism: Burkholderia metallica (Prokaryotes > Bacteria > Betaproteobacteria > Burkholderia)
Genes are placed on KEGG's reference pathway by orthology. The organism may not use every step.

Reaction sequence 1
(1) Choline => Betaine aldehyde. Choline + Acceptor <=> Betaine aldehyde + Reduced acceptor (R01025, EC 1.1.99.1). Catalysed by choline dehydrogenase: WJ16_30050.
(2) Betaine aldehyde => Betaine. Betaine aldehyde + NAD+ + H2O <=> Betaine + NADH + 2 H+ (R02565, EC 1.2.1.8). Catalysed by betaine-aldehyde dehydrogenase: WJ16_21165, WJ16_30045. Alternatively: Betaine aldehyde + NADP+ + H2O <=> Betaine + NADPH + 2 H+ (R02566, EC 1.2.1.8). Catalysed by betaine-aldehyde dehydrogenase: WJ16_21165, WJ16_30045.

Reaction sequence 2 (genes listed for only part of it)
(1) Tetrahydrofolate <=> 5,10-Methylenetetrahydrofolate. 5,10-Methylenetetrahydrofolate + Glycine + H2O <=> Tetrahydrofolate + L-Serine (R00945, EC 2.1.2.1). Catalysed by glycine hydroxymethyltransferase: glyA (WJ16_03655), WJ16_17640, glyA (WJ16_29965).
(2) 5,10-Methylenetetrahydrofolate <=> 5,10-Methenyltetrahydrofolate. 5,10-Methylenetetrahydrofolate + NADP+ <=> 5,10-Methenyltetrahydrofolate + NADPH (R01220, EC 1.5.1.5). Catalysed by methylenetetrahydrofolate dehydrogenase (NADP+) / methenyltetrahydrofolate cyclohydrolase: WJ16_11035.
(3) 5,10-Methenyltetrahydrofolate <=> 10-Formyltetrahydrofolate. 5,10-Methenyltetrahydrofolate + H2O <=> 10-Formyltetrahydrofolate + H+ (R01655, EC 3.5.4.9). Catalysed by methylenetetrahydrofolate dehydrogenase (NADP+) / methenyltetrahydrofolate cyclohydrolase: WJ16_11035.
(4) 10-Formyltetrahydrofolate <=> Tetrahydrofolate. Reaction R00943. No gene is listed for this step.

Reaction sequence 3 (genes listed for only part of it)
(1) L-Methionine => S-Adenosyl-L-methionine. Orthophosphate + Diphosphate + S-Adenosyl-L-methionine <=> ATP + L-Methionine + H2O (R00177, EC 2.5.1.6). Catalysed by S-adenosylmethionine synthetase: WJ16_15625.
(2) S-Adenosyl-L-methionine => S-Adenosyl-L-homocysteine. S-Adenosyl-L-methionine + DNA cytosine <=> S-Adenosyl-L-homocysteine + 5-Methylcytosine in DNA (R04858, EC 2.1.1.37). Catalysed by DNA (cytosine-5)-methyltransferase 1: WJ16_00030.
(3) S-Adenosyl-L-homocysteine => L-Homocysteine. S-Adenosyl-L-homocysteine + H2O <=> Adenosine + L-Homocysteine (R00192, EC 3.13.2.1). Catalysed by adenosylhomocysteinase: WJ16_00970.
(4) L-Serine + L-Homocysteine => L-Cystathionine. Reaction R01290. No gene is listed for this step.

Further reactions
* 5-Methyltetrahydrofolate <=> Tetrahydrofolate. 5-Methyltetrahydrofolate + L-Homocysteine <=> Tetrahydrofolate + L-Methionine (R00946, EC 2.1.1.13). Catalysed by 5-methyltetrahydrofolate--homocysteine methyltransferase: WJ16_14835, WJ16_14840.
* Tetrahydrofolate <=> 5,10-Methylenetetrahydrofolate. [Protein]-S8-aminomethyldihydrolipoyllysine + Tetrahydrofolate <=> Dihydrolipoylprotein + 5,10-Methylenetetrahydrofolate + Ammonia (R04125, EC 2.1.2.10). Catalysed by glycine cleavage system T protein (aminomethyltransferase): WJ16_00725.
* 5,10-Methylenetetrahydrofolate <=> Dihydrofolate. dUMP + 5,10-Methylenetetrahydrofolate <=> Dihydrofolate + dTMP (R02101, EC 2.1.1.45). Catalysed by thymidylate synthase: thyA (WJ16_05075).
* Dihydrofolate <=> Tetrahydrofolate. Tetrahydrofolate + NAD+ <=> Dihydrofolate + NADH + H+ (R00936, EC 1.5.1.3). Catalysed by dihydrofolate reductase: WJ16_05060.
* Dihydrofolate <=> Tetrahydrofolate. Tetrahydrofolate + NADP+ <=> Dihydrofolate + NADPH + H+ (R00939, EC 1.5.1.3). Catalysed by dihydrofolate reductase: WJ16_05060.
* 5,10-Methylenetetrahydrofolate => 5-Methyltetrahydrofolate. 5-Methyltetrahydrofolate + NAD+ <=> 5,10-Methylenetetrahydrofolate + NADH + H+ (R07168, EC 1.5.1.54). Catalysed by methylenetetrahydrofolate reductase (NADH): WJ16_00980.
* 5,10-Methenyltetrahydrofolate => Folinic acid. Folinic acid <=> 5,10-Methenyltetrahydrofolate + H2O (R02300, EC 2.1.2.10). Catalysed by glycine cleavage system T protein (aminomethyltransferase): WJ16_00725.
* Folinic acid => 5,10-Methenyltetrahydrofolate. ATP + Folinic acid + H+ <=> ADP + Orthophosphate + 5,10-Methenyltetrahydrofolate (R02301, EC 6.3.3.2). Catalysed by 5-formyltetrahydrofolate cyclo-ligase: WJ16_15385.
* 5,10-Methenyltetrahydrofolate => Tetrahydrofolate. 5'-Phosphoribosylglycinamide + 5,10-Methenyltetrahydrofolate + H2O <=> 5'-Phosphoribosyl-N-formylglycinamide + Tetrahydrofolate (R04326, EC 2.1.2.2). Catalysed by phosphoribosylglycinamide formyltransferase 1: WJ16_12900.
* 10-Formyltetrahydrofolate => Tetrahydrofolate. 10-Formyltetrahydrofolate + H2O <=> Formate + Tetrahydrofolate (R00944, EC 3.5.1.10). Catalysed by formyltetrahydrofolate deformylase: purU (WJ16_14170), WJ16_29910.
* 10-Formyltetrahydrofolate <=> Tetrahydrofolate. 10-Formyltetrahydrofolate + 5'-Phosphoribosylglycinamide <=> Tetrahydrofolate + 5'-Phosphoribosyl-N-formylglycinamide (R04325, EC 2.1.2.2). Catalysed by phosphoribosylglycinamide formyltransferase 1: WJ16_12900.
* 10-Formyltetrahydrofolate <=> Tetrahydrofolate. 10-Formyltetrahydrofolate + 1-(5'-Phosphoribosyl)-5-amino-4-imidazolecarboxamide <=> Tetrahydrofolate + 1-(5'-Phosphoribosyl)-5-formamido-4-imidazolecarboxamide (R04560, EC 2.1.2.3). Catalysed by phosphoribosylaminoimidazolecarboxamide formyltransferase / IMP cyclohydrolase: purH (WJ16_03070).
* Folate => Tetrahydrofolate. Tetrahydrofolate + 2 NAD+ <=> Folate + 2 NADH + 2 H+ (R00937, EC 1.5.1.3). Catalysed by dihydrofolate reductase: WJ16_05060.
* Folate => Tetrahydrofolate. Tetrahydrofolate + 2 NADP+ <=> Folate + 2 NADPH + 2 H+ (R00940, EC 1.5.1.3). Catalysed by dihydrofolate reductase: WJ16_05060.
* Folate <=> Dihydrofolate. Dihydrofolate + NAD+ <=> Folate + NADH + H+ (R02235, EC 1.5.1.3). Catalysed by dihydrofolate reductase: WJ16_05060.
* Folate <=> Dihydrofolate. Dihydrofolate + NADP+ <=> Folate + NADPH + H+ (R02236, EC 1.5.1.3). Catalysed by dihydrofolate reductase: WJ16_05060.

Other genes on the map
* WJ16_00715: glycine dehydrogenase (aminomethyl-transferring) [K00281; EC 1.4.4.2]
* WJ16_05855: dihydrolipoamide dehydrogenase [K00382; EC 1.8.1.4]
* WJ16_07305: dihydrolipoamide dehydrogenase [K00382; EC 1.8.1.4]
* WJ16_11010: dihydrolipoamide dehydrogenase [K00382; EC 1.8.1.4]
* WJ16_00720: glycine cleavage system protein H [K02437]

The pathway described above: One carbon pool by folate - Burkholderia metallica
KEGG pathway bmec00670
Class: Metabolism > Metabolism of cofactors and vitamins

Modules complete in this genome
* Tetrahydrofolate biosynthesis, GTP => THF (M00126)
* Betaine biosynthesis, choline => betaine (M00555)
* Glycine cleavage system (M00621)
